Organism: Solanum lycopersicum
Source: MapMan bin assignment (MapMan store resource 539)

Genes assigned to this bin (3):
- LOC101267733 (receptor-like cytoplasmic kinase PCRK1-like)
- LOC101254208 (serine/threonine-protein kinase PCRK1)
- Solyc09g075720

MapMan bin: External stimuli response > pathogen > pattern-triggered immunity (PTI) network > bacterial elicitor response > protein kinase (PCRK)
Identifier: 26.9.1.1.3
Parent bin: External stimuli response > pathogen > pattern-triggered immunity (PTI) network > bacterial elicitor response
